Valine, leucine and isoleucine degradation - Archaeoglobus sulfaticallidus
KEGG pathway ast00280
Organism: Archaeoglobus sulfaticallidus (Prokaryotes > Archaea > Methanobacteriota > Archaeoglobus)
Projected from a reference pathway through KEGG orthologs, so not all of it need apply to this organism.
Class: Metabolism > Amino acid metabolism

Propanoyl-CoA metabolism, propanoyl-CoA => succinyl-CoA (module M00741, partly present):
Step 1: Propanoyl-CoA => (S)-Methylmalonyl-CoA. Reaction R01859. No gene is listed for this step.
Step 2: (S)-Methylmalonyl-CoA <=> (R)-Methylmalonyl-CoA. (R)-Methylmalonyl-CoA <=> (S)-Methylmalonyl-CoA (R02765, EC 5.1.99.1). Catalysed by methylmalonyl-CoA/ethylmalonyl-CoA epimerase: Asulf_00337, Asulf_00513.
Step 3: (R)-Methylmalonyl-CoA <=> Succinyl-CoA (R00833, EC 5.4.99.2). Catalysed by methylmalonyl-CoA mutase, N-terminal domain: Asulf_00509, Asulf_01718; methylmalonyl-CoA mutase, C-terminal domain: Asulf_00514, Asulf_01717.

Further reactions:
* L-Leucine <=> 4-Methyl-2-oxopentanoate. L-Leucine + 2-Oxoglutarate <=> 4-Methyl-2-oxopentanoate + L-Glutamate (R01090, EC 2.6.1.42). Catalysed by branched-chain amino acid aminotransferase: Asulf_01666.
* 3-Methylbutanoyl-CoA => 3-Methylcrotonyl-CoA. 3-Methylbutanoyl-CoA + FAD <=> 3-Methylcrotonyl-CoA + FADH2 (R04095, EC 1.3.8.7). Catalysed by acyl-CoA dehydrogenase: Asulf_00170.
* 4-Methyl-2-oxopentanoate => 3-Methylbutanoyl-CoA. 4-Methyl-2-oxopentanoate + CoA + 2 Oxidized ferredoxin <=> 3-Methylbutanoyl-CoA + CO2 + 2 Reduced ferredoxin + H+ (R08566, EC 1.2.7.7). Catalysed by 2-oxoisovalerate ferredoxin oxidoreductase alpha subunit: Asulf_00880.
* (S)-2-Methylbutanoyl-CoA => 2-Methylbut-2-enoyl-CoA. (S)-2-Methylbutanoyl-CoA + Acceptor <=> 2-Methylbut-2-enoyl-CoA + Reduced acceptor (R03172, EC 1.3.8.7). Catalysed by acyl-CoA dehydrogenase: Asulf_00170.
* 2-Methylacetoacetyl-CoA => Propanoyl-CoA + Acetyl-CoA. Propanoyl-CoA + Acetyl-CoA <=> CoA + 2-Methylacetoacetyl-CoA (R00927, EC 2.3.1.16). Catalysed by acetyl-CoA acyltransferase: Asulf_00477.
* Acetyl-CoA <=> Acetoacetyl-CoA. 2 Acetyl-CoA <=> CoA + Acetoacetyl-CoA (R00238, EC 2.3.1.16, 2.3.1.9). Catalysed by acetyl-CoA C-acetyltransferase: Asulf_00173, Asulf_00174, Asulf_01123, Asulf_01192, Asulf_00728, Asulf_01605, Asulf_01431; acetyl-CoA acyltransferase: Asulf_00477.
* Acetyl-CoA + Acetoacetyl-CoA => (S)-3-Hydroxy-3-methylglutaryl-CoA. (S)-3-Hydroxy-3-methylglutaryl-CoA + CoA <=> Acetyl-CoA + H2O + Acetoacetyl-CoA (R01978, EC 2.3.3.10). Catalysed by hydroxymethylglutaryl-CoA synthase: Asulf_00727.
* 2-Methylpropanoyl-CoA => 2-Methylprop-2-enoyl-CoA. 2-Methylpropanoyl-CoA + Acceptor <=> 2-Methylprop-2-enoyl-CoA + Reduced acceptor (R02661, EC 1.3.8.7). Catalysed by acyl-CoA dehydrogenase: Asulf_00170.
* L-Valine <=> 3-Methyl-2-oxobutanoic acid. L-Valine + 2-Oxoglutarate <=> 3-Methyl-2-oxobutanoic acid + L-Glutamate (R01214, EC 2.6.1.42). Catalysed by branched-chain amino acid aminotransferase: Asulf_01666.
* 3-Methyl-2-oxobutanoic acid => 2-Methylpropanoyl-CoA. 3-Methyl-2-oxobutanoic acid + CoA + 2 Oxidized ferredoxin <=> 2-Methylpropanoyl-CoA + CO2 + 2 Reduced ferredoxin + H+ (R07160, EC 1.2.7.7). Catalysed by 2-oxoisovalerate ferredoxin oxidoreductase alpha subunit: Asulf_00880.
* (S)-3-Methyl-2-oxopentanoic acid => (S)-2-Methylbutanoyl-CoA. (S)-3-Methyl-2-oxopentanoic acid + CoA + 2 Oxidized ferredoxin <=> (S)-2-Methylbutanoyl-CoA + CO2 + 2 Reduced ferredoxin + H+ (R08567, EC 1.2.7.7). Catalysed by 2-oxoisovalerate ferredoxin oxidoreductase alpha subunit: Asulf_00880.
* L-Isoleucine <=> (S)-3-Methyl-2-oxopentanoic acid. L-Isoleucine + 2-Oxoglutarate <=> (S)-3-Methyl-2-oxopentanoic acid + L-Glutamate (R02199, EC 2.6.1.42). Catalysed by branched-chain amino acid aminotransferase: Asulf_01666.
